# Secondary metabolism > terpenoids > mevalonate pathway > isopentenyl diphosphate isomerase

Organism: Aegilops tauschii
Source: MapMan bin assignment (PLAZA 5.0)

Genes assigned to this bin (2):
- AET1Gv20628300
- AET2Gv20456000

Identifier: 9.1.1.7
Parent bin: Secondary metabolism > terpenoids > mevalonate pathway
